# Carbohydrate metabolism > fermentation

Organism: Erigeron canadensis
Source: MapMan bin assignment (PLAZA 5.0)

Carbohydrate metabolism > fermentation > acetic acid biosynthesis (12):
- ECA232G1402
- ECA232G1976
- ECA234G2505
- ECA238G1558
- ECA246G0283
- ECA246G0781
- ECA246G1981
- ECA246G2317
- ECA246G3726
- ECA247G1587
- ECA247G1617
- ECA248G1750

Carbohydrate metabolism > fermentation > lactic acid fermentation (1):
- ECA233G5538

Identifier: 3.11
Parent bin: Carbohydrate metabolism
Child terms with annotated genes: Carbohydrate metabolism > fermentation > acetic acid biosynthesis (12); Carbohydrate metabolism > fermentation > lactic acid fermentation (1)
